Complex: Predicted complex FZD1-FZD5-SCN4A-SCN7A and others
Organism: Homo sapiens
Complex Portal accession: CPX-13649

Components:
- SCN4A (Sodium channel protein type 4 subunit alpha, UniProt P35499)
- SCN7A (Sodium channel protein type 7 subunit alpha, UniProt Q01118)
- FZD5 (Frizzled-5, UniProt Q13467)
- XIRP1 (Xin actin-binding repeat-containing protein 1, UniProt Q702N8)
- SELENOS (Selenoprotein S, UniProt Q9BQE4)
- FZD1 (Frizzled-1, UniProt Q9UP38)
- SCN8A (Sodium channel protein type 8 subunit alpha, UniProt Q9UQD0)

hu.MAP: huMAP3_04495.1
Evidence: machine learning method evidence used in automatic assertion (ECO:0008004)